A KEGG organism pathway
Organism: Streptomyces phytohabitans (Prokaryotes > Bacteria > Actinomycetota > Streptomyces)
Genes are placed on KEGG's reference pathway by orthology. The organism may not use every step.
Only part of this genome's gene assignments is listed here.

[Reactions]
- (25R)-3-Oxocholest-4-en-26-oyl-CoA <=> (25S)-3-Oxocholest-4-en-26-oyl-CoA (R13462, EC 5.1.99.4). Catalysed by alpha-methylacyl-CoA racemase: ABXR15_02150.

This pathway is Steroid degradation - Streptomyces phytohabitans.
KEGG pathway spih00984
Class: Metabolism > Xenobiotics biodegradation and metabolism
